Cyanoamino acid metabolism - Acidihalobacter ferrooxydans
KEGG pathway afy00460
Organism: Acidihalobacter ferrooxydans (Prokaryotes > Bacteria > other Gammaproteobacteria > Acidihalobacter)
The steps and any description are KEGG's general ones. This genome's genes are matched to them by orthology.
Class: Metabolism > Metabolism of other amino acids

[Reactions]
* L-Asparagine => L-Aspartate. L-Asparagine + H2O <=> L-Aspartate + Ammonia (R00485, EC 3.5.1.1). Catalysed by L-asparaginase: BW247_10135, BW247_12270.
* 3-Cyano-L-alanine => gamma-Glutamyl-beta-cyanoalanine. 3-Cyano-L-alanine + L-Glutamate <=> gamma-Glutamyl-beta-cyanoalanine + H2O (R03970, EC 2.3.2.2). Catalysed by gamma-glutamyltranspeptidase / glutathione hydrolase: BW247_14720.
* 3-Aminopropiononitrile => gamma-Glutamyl-beta-aminopropiononitrile. 3-Aminopropiononitrile + L-Glutamate <=> gamma-Glutamyl-beta-aminopropiononitrile + H2O (R03971, EC 2.3.2.2). Catalysed by gamma-glutamyltranspeptidase / glutathione hydrolase: BW247_14720.
* Glycine <=> L-Serine. 5,10-Methylenetetrahydrofolate + Glycine + H2O <=> Tetrahydrofolate + L-Serine (R00945, EC 2.1.2.1). Catalysed by glycine hydroxymethyltransferase: glyA (BW247_02375).
